Tricarboxylic acid cycle in Chimaeribacter coloradensis

Class: Carbohydrate metabolism. Proteins placed by automatic annotation (unreviewed entries).

Sub-pathway: succinate from succinyl-CoA (ligase route)
Step 1 of 1: succinate--CoA ligase (ADP-forming) (EC 6.2.1.5); succinate--CoA ligase (GDP-forming) (EC 6.2.1.4). Genes: sucC (CYR32_04355, A0A2N5EBD2), sucD (CYR32_04360, A0A2N5EBD6)
  succinate + ATP + CoA = succinyl-CoA + ADP + phosphate [RHEA:17661]
  GTP + succinate + CoA = succinyl-CoA + GDP + phosphate [RHEA:22120]

Sub-pathway: fumarate from succinate (eukaryal route)
Step 1 of 1: succinate dehydrogenase (EC 1.3.5.1). Genes: CYR32_04335 (A0A2N5EBD5)
  a quinone + succinate = fumarate + a quinol [RHEA:40523]

Sub-pathway: (S)-malate from fumarate
Step 1 of 1: fumarate hydratase (EC 4.2.1.2). Genes: fumC (CYR32_12695, A0A2N5E191)
  (S)-malate = fumarate + H2O [RHEA:12460]

Sub-pathway: oxaloacetate from (S)-malate (quinone route)
Step 1 of 1: malate dehydrogenase (quinone) (EC 1.1.5.4). Genes: mqo (CYR32_13595, A0A2N5E0P4), mqo (CYR32_07750, A0A2N5E6G7)
  (S)-malate + a quinone = a quinol + oxaloacetate [RHEA:46012]

Sub-pathway: isocitrate from oxaloacetate
Step 1 of 2: citrate synthase (unknown stereospecificity) (EC 2.3.3.16); citrate (Si)-synthase (EC 2.3.3.1). Genes: gltA (CYR32_04320, A0A2N5EBG4)
  oxaloacetate + acetyl-CoA + H2O = citrate + CoA + H(+) [RHEA:16845]
Step 2 of 2: aconitate hydratase (EC 4.2.1.3); 2-methylisocitrate dehydratase (EC 4.2.1.99). Genes: acnA (CYR32_14445, A0A2N5DZF1), acnB (CYR32_05960, A0A2N5E9E1)
  citrate = D-threo-isocitrate [RHEA:10336]
  (2S,3R)-3-hydroxybutane-1,2,3-tricarboxylate = 2-methyl-cis-aconitate + H2O [RHEA:17941]

Not placed at a step:
Other members. Genes: sdhD (CYR32_04330, A0A2N5EBB5)
